MapMan bin: Phytohormone action > gibberellin > transport > multi-functional transporter (NPF3.1)
Species: Carpinus fangiana
Database: MapMan bin assignment (PLAZA 5.0)
Identifier: 11.6.4.1
Parent bin: Phytohormone action > gibberellin > transport

Genes assigned to this bin (1):
- Cfa018607
